Lipopolysaccharide Biosynthesis / Recycling in Streptomyces mobaraensis NBRC 13819 DSM 40847
Subsystem of EMBL GEMs Streptomyces mobaraensis NBRC 13819 DSM 40847, a genome-scale metabolic model of Streptomyces mobaraensis NBRC 13819 DSM 40847. It holds 4 reactions.
The model file names no subsystems; reactions are grouped by the subsystem or pathway that their identifiers have in BiGG, VMH, KEGG or MetaCyc, so a group may be only a fragment of its pathway.

1. Galactosyltransferase LPS O antigen biosynthesis
   Undecaprenyl phosphate + UDPgalactose → UMP + Undecaprenyl-diphosphate-galactose  (cytosol)

2. Rhamnosyl transferase LPS O antigen biosynthesis
   DTDP-L-rhamnose + Undecaprenyl-diphosphate-galactose → DTDP + H+ + Undecaprenyl-diphosphate-galactose-rhamnose  (cytosol)

3. Mannosyl transferase LPS O antigen biosynthesis
   GDP-D-mannose + Undecaprenyl-diphosphate-galactose-rhamnose → GDP + H+ + Undecaprenyl-diphosphate-galactose-rhamnose-mannose  (cytosol)

4. Abequosyl transferase LPS O antigen biosynthesis
   Undecaprenyl-diphosphate-galactose-rhamnose-mannose + CDP-abequose → CDP + H+ + Undecaprenyl diphosphate galactose-rhamnose-mannose-abequose  (cytosol)